Organism: Aurantiacibacter zhengii. Proteins placed by automatic annotation (unreviewed entries).

Member: 7-carboxy-7-deazaguanine synthase (EC 4.3.99.3). Genes: queE (D2V07_06320, A0A418NVN3)
  6-carboxy-5,6,7,8-tetrahydropterin + H(+) = 7-carboxy-7-carbaguanine + NH4(+) [RHEA:27974]
Member: 7-cyano-7-deazaguanine synthase (EC 6.3.4.20). Genes: queC (D2V07_08170, A0A418NTE2)
  7-carboxy-7-carbaguanine + NH4(+) + 2 ATP = 7-cyano-7-carbaguanine + 2 AMP + 2 diphosphate + 2 H(+) [RHEA:27982]

Pathway: 7-cyano-7-deazaguanine biosynthesis (purine metabolism) in Aurantiacibacter zhengii.
